Phagosome - Pyrus x bretschneideri (Chinese white pear)
KEGG pathway pxb04145
Organism: Pyrus x bretschneideri (Chinese white pear) (Eukaryotes > Plants > Eudicots > Rose family)
Projected from a reference pathway through KEGG orthologs, so not all of it need apply to this organism.
Class: Cellular Processes > Transport and catabolism

Interactions and regulation (reference wiring, genes placed by orthology)
  103927914 [RAB7A] group (103927914 [RAB7A], 103928960 [RAB7A], 103934678 [RAB7A], 103937512 [RAB7A], 103937778 [RAB7A], 103944868 [RAB7A], 103963124 [RAB7A]) binds the complex of 103928067 [TUBA] group (103928067 [TUBA], 103928068 [TUBA], 103928197 [TUBA], 103930138 [TUBA], 103930139 [TUBA], 103931424 [TUBA], 103938520 [TUBA], 103944403 [TUBA], 103947965 [TUBA], 103956220 [TUBA], 103964645 [TUBA]) + 103927774 [TUBB] group (103927774 [TUBB], 103929828 [TUBB], 103932202 [TUBB], 103934928 [TUBB], 103949433 [TUBB], 103950576 [TUBB], 103952354 [TUBB], 103954803 [TUBB], 103954814 [TUBB], 103959609 [TUBB], 103959622 [TUBB], 103960568 [TUBB], 103963250 [TUBB]).
  103928067 [TUBA] group binds 103927774 [TUBB] group.

Genes
  103930674: 1-phosphatidylinositol-3-phosphate 5-kinase FAB1B-like isoform X1 [K00921; EC 2.7.1.150]
  103931339: putative 1-phosphatidylinositol-3-phosphate 5-kinase FAB1D [K00921; EC 2.7.1.150]
  103931939: putative 1-phosphatidylinositol-3-phosphate 5-kinase FAB1D [K00921; EC 2.7.1.150]
  103947037: LOW QUALITY PROTEIN: putative 1-phosphatidylinositol-3-phosphate 5-kinase FAB1C [K00921; EC 2.7.1.150]
  103948501: LOW QUALITY PROTEIN: putative 1-phosphatidylinositol-3-phosphate 5-kinase FAB1C [K00921; EC 2.7.1.150]
  103948617: 1-phosphatidylinositol-3-phosphate 5-kinase FAB1B-like [K00921; EC 2.7.1.150]
  103950222: 1-phosphatidylinositol-3-phosphate 5-kinase FAB1A-like [K00921; EC 2.7.1.150]
  103959111: 1-phosphatidylinositol-3-phosphate 5-kinase FAB1A [K00921; EC 2.7.1.150]
  103964084: putative 1-phosphatidylinositol-3-phosphate 5-kinase FAB1D isoform X1 [K00921; EC 2.7.1.150]
  103933562: cathepsin B-like [K01363; EC 3.4.22.1]
  103939872: dynamin-2A-like [K01528; EC 3.6.5.5]
  103956573: dynamin-2A-like [K01528; EC 3.6.5.5]
  103951486: V-type proton ATPase subunit H [K02144]
  103937154: V-type proton ATPase catalytic subunit A [K02145; EC 7.1.2.2]
  103967672: V-type proton ATPase catalytic subunit A [K02145; EC 7.1.2.2]
  103934832: V-type proton ATPase subunit d2-like [K02146]
  103938751: V-type proton ATPase subunit d2 [K02146]
  103932581: V-type proton ATPase subunit B2 [K02147]
  103946613: V-type proton ATPase subunit B2 [K02147]
  103966580: V-type proton ATPase subunit C [K02148]
  103931747: V-type proton ATPase subunit D-like [K02149]
  103941529: V-type proton ATPase subunit D-like [K02149]
  103928880: V-type proton ATPase subunit E [K02150]
  103930234: V-type proton ATPase subunit E2 [K02150]
  103943733: V-type proton ATPase subunit E-like [K02150]
  103960188: V-type proton ATPase subunit E2-like [K02150]
  103960210: V-type proton ATPase subunit E2-like [K02150]
  103954399: V-type proton ATPase subunit F [K02151]
  103926899: V-type proton ATPase subunit G1-like [K02152]
  103934807: V-type proton ATPase subunit G1-like [K02152]
  103937538: V-type proton ATPase subunit G1-like [K02152]
  103937540: V-type proton ATPase subunit G1-like [K02152]
  103940623: V-type proton ATPase subunit G 1-like isoform X2 [K02152]
  103952565: V-type proton ATPase subunit G-like [K02152]
  103962282: V-type proton ATPase subunit G-like [K02152]
  103927007: V-type proton ATPase subunit e1-like [K02153]
  103935595: V-type proton ATPase subunit e1-like [K02153]
  103945274: V-type proton ATPase subunit e1-like [K02153]
  103948260: V-type proton ATPase subunit e1-like [K02153]
  103951430: V-type proton ATPase subunit e1 [K02153]
  103938301: V-type proton ATPase subunit a1-like [K02154]
  103942738: V-type proton ATPase subunit a3-like [K02154]
  103943774: V-type proton ATPase subunit a1-like [K02154]
  103943782: V-type proton ATPase subunit a1-like [K02154]
  103948899: V-type proton ATPase subunit a1-like isoform X1 [K02154]
  103962064: V-type proton ATPase subunit a3 [K02154]
  103962083: V-type proton ATPase subunit a3-like [K02154]
  103928202: V-type proton ATPase 16 kDa proteolipid subunit-like [K02155]
  103930112: V-type proton ATPase 16 kDa proteolipid subunit-like [K02155]
  103930960: V-type proton ATPase 16 kDa proteolipid subunit-like [K02155]
  103937419: V-type proton ATPase subunit c4-like [K02155]
  103940309: V-type proton ATPase 16 kDa proteolipid subunit-like [K02155]
  103966723: V-type proton ATPase 16 kDa proteolipid subunit-like [K02155]
  103966944: V-type proton ATPase 16 kDa proteolipid subunit [K02155]
  103967949: V-type proton ATPase 16 kDa proteolipid subunit [K02155]
  108866815: V-type proton ATPase 16 kDa proteolipid subunit 2-like [K02155]
  108868293: V-type proton ATPase 16 kDa proteolipid subunit-like [K02155]
  103927577: V-type proton ATPase subunit c''2 [K03661]
  103927545: rac-like GTP-binding protein RAC1 [K04392]
  103929410: rac-like GTP-binding protein ARAC7 [K04392]
  103943861: rac-like GTP-binding protein ARAC7 [K04392]
  103946643: rac-like GTP-binding protein 5 [K04392]
  103953460: rac-like GTP-binding protein ARAC1 [K04392]
  103964219: rac-like GTP-binding protein RAC2 [K04392]
  103965603: rac-like GTP-binding protein ARAC3 [K04392]
  103965619: rac-like GTP-binding protein ARAC3 [K04392]
  103967770: rac-like GTP-binding protein ARAC1 [K04392]
  103936028: protein transport protein Sec61 subunit gamma [K07342]
  103962478: protein transport protein Sec61 subunit gamma [K07342]
  103967438: protein transport protein Sec61 subunit gamma [K07342]
  103928067: tubulin alpha chain [K07374]
  103928068: tubulin alpha chain-like [K07374]
  103928197: tubulin alpha chain-like [K07374]
  103930138: tubulin alpha-4 chain-like [K07374]
  103930139: tubulin alpha-4 chain-like [K07374]
  103931424: tubulin alpha-3 chain-like [K07374]
  103938520: uncharacterized protein LOC103938520 [K07374]
  103944403: tubulin alpha-3 chain-like [K07374]
  103947965: tubulin alpha chain-like [K07374]
  103956220: tubulin alpha-3 chain [K07374]
  103964645: tubulin alpha-3 chain [K07374]
  103927774: tubulin beta chain-like [K07375]
  103929828: tubulin beta chain-like [K07375]
  103932202: tubulin beta-1 chain [K07375]
  103934928: tubulin beta-1 chain [K07375]
  103949433: tubulin beta chain-like [K07375]
  103950576: tubulin beta chain-like [K07375]
  103952354: tubulin beta chain-like [K07375]
  103954803: tubulin beta chain-like [K07375]
  103954814: tubulin beta chain-like [K07375]
  103959609: tubulin beta chain [K07375]
  103959622: tubulin beta chain [K07375]
  103960568: tubulin beta-1 chain [K07375]
  103963250: tubulin beta chain [K07375]
  103938853: ras-related protein RHN1-like isoform X1 [K07889]
  103941770: ras-related protein RABF1 [K07889]
  103942887: LOW QUALITY PROTEIN: vacuolar protein sorting-associated protein 21-like [K07889]
  103958387: ras-related protein RABF1 [K07889]
  103962953: ras-related protein RHN1-like isoform X1 [K07889]
  103927914: ras-related protein Rab7 [K07897; EC 3.6.5.2]
  103928960: ras-related protein Rab7 [K07897; EC 3.6.5.2]
  103934678: ras-related protein Rab7 [K07897; EC 3.6.5.2]
  103937512: ras-related protein Rab7 [K07897; EC 3.6.5.2]
  103937778: ras-related protein Rab7 [K07897; EC 3.6.5.2]
  103944868: ras-related protein Rab7-like [K07897; EC 3.6.5.2]
  103963124: ras-related protein Rab7-like [K07897; EC 3.6.5.2]
  103944738: calnexin homolog 1-like [K08054]
  103950371: calnexin homolog 1-like [K08054]
  103950765: calnexin homolog [K08054]
  103950778: calnexin homolog [K08054]
  103962652: calnexin homolog isoform X1 [K08054]
  103930566: calreticulin-like [K08057]
  103932466: calreticulin-3-like [K08057]
  103932480: calreticulin-3-like [K08057]
  103933225: calreticulin-3 [K08057]
  103951844: calreticulin-3-like [K08057]
  103962308: calreticulin [K08057]
  103946111: phosphoinositide 3-kinase regulatory subunit 4 [K08333; EC 2.7.11.1]
  103929331: LOW QUALITY PROTEIN: beclin-1-like protein [K08334]
  103961514: ubiquitin-like protein ATG12 [K08336]
  103940288: ubiquitin-like modifier-activating enzyme atg7 [K08337]
  103944103: ubiquitin-like modifier-activating enzyme atg7 [K08337]
  103944991: autophagy protein 5-like isoform X1 [K08339]
  103946364: autophagy protein 5-like isoform X1 [K08339]
  103930417: autophagy-related protein 8f-like [K08341]
  103931025: autophagy-related protein 8C-like [K08341]
  103940136: autophagy-related protein 8B-like isoform X2 [K08341]
  103942304: autophagy-related protein 8c-like [K08341]
  103944541: autophagy-related protein 8d-like [K08341]
  103944676: autophagy-related protein 8i-like [K08341]
  103948182: autophagy-related protein 8C-like [K08341]
  103950306: autophagy-related protein 8i-like isoform X1 [K08341]
  103950339: autophagy-related protein 8C-like [K08341]
  103951372: autophagy-related protein 8C [K08341]
  103953086: autophagy-related protein 8i-like [K08341]
  103960609: autophagy-related protein 8f [K08341]
  103960610: autophagy-related protein 8f [K08341]
  103964545: autophagy-related protein 8f-like [K08341]
  103964907: autophagy-related protein 8i-like [K08341]
  108867305: autophagy-related protein 8-like [K08341]
  103945807: cysteine protease ATG4-like [K08342; EC 3.4.22.-]
  103942114: syntaxin-81-like [K08492]
  103964637: syntaxin-81 isoform X1 [K08492]
  103937921: vesicle-associated membrane protein 711 [K08515]
  103946719: vesicle-associated membrane protein 711 [K08515]
  103963849: vesicle-associated membrane protein 714-like [K08515]
  103966387: vesicle-associated membrane protein 714 [K08515]
  103929273: 25.3 kDa vesicle transport protein [K08517]
  103932187: 25.3 kDa vesicle transport protein-like [K08517]
  103940891: 25.3 kDa vesicle transport protein-like [K08517]
  103960557: 25.3 kDa vesicle transport protein-like [K08517]
  103966865: 25.3 kDa vesicle transport protein-like [K08517]
  103927827: protein transport protein Sec61 subunit beta-like [K09481]
  103930622: protein transport protein Sec61 subunit beta [K09481]
  103935143: protein transport protein Sec61 subunit beta-like [K09481]
  103957358: protein transport protein Sec61 subunit beta-like [K09481]
  103927388: dynein light chain LC6, flagellar outer arm-like [K10418]
  103937782: dynein light chain 1, cytoplasmic-like [K10418]
  103941544: dynein light chain LC6, flagellar outer arm-like [K10418]
  103943056: dynein light chain 1, cytoplasmic [K10418]
  103943678: dynein light chain 2, cytoplasmic [K10418]
  103944895: dynein light chain-like [K10418]
  103947624: dynein light chain, cytoplasmic-like [K10418]
  103958291: uncharacterized protein LOC103958291 [K10418]
  103962980: dynein light chain LC6, flagellar outer arm-like [K10418]
  103964030: dynein light chain 1, cytoplasmic-like [K10418]
  103965935: dynein light chain LC6, flagellar outer arm-like [K10418]
  103965938: dynein light chain LC6, flagellar outer arm-like [K10418]
  103967319: probable dynein light chain [K10418]
  103967327: probable dynein light chain [K10418]
  103926870: protein transport protein Sec61 subunit alpha-like [K10956]
  103934872: protein transport protein Sec61 subunit alpha-like [K10956]
  103944055: protein transport protein Sec61 subunit alpha-like [K10956]
  103942106: aminopeptidase Ey-like [K11140; EC 3.4.11.2]
  108866918: hepatocyte growth factor-regulated tyrosine kinase substrate-like [K12182]
  103926754: autophagy-related protein 16 [K17890]
  103950083: autophagy-related protein 16-like [K17890]
  103939066: vacuolar protein sorting-associated protein 9A-like isoform X1 [K20131]
  103956709: vacuolar protein sorting-associated protein 9A-like [K20131]
  103956990: vacuolar protein sorting-associated protein 9A-like [K20131]
  103935437: vacuolar protein-sorting-associated protein 11 homolog [K20179]
  103955067: vacuolar protein-sorting-associated protein 11 homolog [K20179]
  103965846: LOW QUALITY PROTEIN: protein VACUOLELESS1 [K20180]
  103942117: vacuolar protein sorting-associated protein 18 homolog [K20181]
  103958390: vacuolar protein-sorting-associated protein 33 homolog [K20182]
  103932825: vam6/Vps39-like protein [K20183]
  103939203: vam6/Vps39-like protein [K20183]
  103960830: vam6/Vps39-like protein [K20183]
  103947739: vacuolar protein sorting-associated protein 41 homolog isoform X1 [K20184]
  103961630: vacuolar protein sorting-associated protein 41 homolog isoform X1 [K20184]
  103956789: protein SAND [K20195]
  103955249: UV radiation resistance-associated gene protein-like isoform X1 [K21249]
  103963479: UV radiation resistance-associated gene protein-like isoform X1 [K21249]
  103960425: voltage-gated hydrogen channel 1 [K22644]
  103943100: vacuolar fusion protein CCZ1 homolog B-like isoform X1 [K27045]
